NAD(+) biosynthesis in Aurantiacibacter luteus

Class: Cofactor biosynthesis. Proteins placed by automatic annotation (unreviewed entries).

Sub-pathway: iminoaspartate from L-aspartate (oxidase route)
Step 1 of 1: L-aspartate oxidase (EC 1.4.3.16). Genes: AAW00_07635 (A0A0G9MY15)
  L-aspartate + O2 = iminosuccinate + H2O2 [RHEA:25876]

Sub-pathway: quinolinate from L-kynurenine
Step 2 of 3: kynureninase (EC 3.7.1.3). Genes: kynU (AAW00_09740, A0A0G9MUV4)
  3-hydroxy-L-kynurenine + H2O = 3-hydroxyanthranilate + L-alanine + H(+) [RHEA:25143]
  L-kynurenine + H2O = anthranilate + L-alanine + H(+) [RHEA:16813]

Sub-pathway: quinolinate from iminoaspartate
Step 1 of 1: quinolinate synthase (EC 2.5.1.72). Genes: nadA (AAW00_12990, A0A0G9MNR2)
  iminosuccinate + dihydroxyacetone phosphate = quinolinate + phosphate + 2 H2O + H(+) [RHEA:25888]

Sub-pathway: nicotinate D-ribonucleotide from quinolinate
Step 1 of 1: nicotinate-nucleotide diphosphorylase (carboxylating) (EC 2.4.2.19). Genes: AAW00_08430 (A0A0G9MU71)
  nicotinate beta-D-ribonucleotide + CO2 + diphosphate = quinolinate + 5-phospho-alpha-D-ribose 1-diphosphate + 2 H(+) [RHEA:12733]

Sub-pathway: deamido-NAD(+) from nicotinate D-ribonucleotide
Step 1 of 1: nicotinate-nucleotide adenylyltransferase (EC 2.7.7.18). Genes: nadD (AAW00_08935, A0A0G9MUV9)
  nicotinate beta-D-ribonucleotide + ATP + H(+) = deamido-NAD(+) + diphosphate [RHEA:22860]

Sub-pathway: NAD(+) from deamido-NAD(+) (L-Gln route)
Step 1 of 1: NAD(+) synthase (glutamine-hydrolyzing) (EC 6.3.5.1). Genes: nadE (AAW00_05525, A0A0G9MZ55)
  deamido-NAD(+) + L-glutamine + ATP + H2O = L-glutamate + AMP + diphosphate + NAD(+) + H(+) [RHEA:24384]
